Glyoxylate and dicarboxylate metabolism - Haliovirga abyssi
KEGG pathway haby00630
Organism: Haliovirga abyssi (Prokaryotes > Bacteria > Fusobacteriota > Haliovirga)
The steps and any description are KEGG's general ones. This genome's genes are matched to them by orthology.
Class: Metabolism > Carbohydrate metabolism

## Reactions
Glycine => L-Serine. 5,10-Methylenetetrahydrofolate + Glycine + H2O <=> Tetrahydrofolate + L-Serine (R00945, EC 2.1.2.1). Catalysed by glycine hydroxymethyltransferase: glyA (HLVA_12830).
Hydroxypyruvate => D-Glycerate. D-Glycerate + NAD+ <=> Hydroxypyruvate + NADH + H+ (R01388, EC 1.1.1.29). Catalysed by glycerate dehydrogenase: HLVA_04060.
Citrate <=> cis-Aconitate. Citrate <=> cis-Aconitate + H2O (R01325, EC 4.2.1.3). Catalysed by aconitate hydratase 2 / 2-methylisocitrate dehydratase: acnB (HLVA_12400).
cis-Aconitate <=> Isocitrate. Isocitrate <=> cis-Aconitate + H2O (R01900, EC 4.2.1.3). Catalysed by aconitate hydratase 2 / 2-methylisocitrate dehydratase: acnB.
Glycolate <=> Glyoxylate. Glycolate + NAD+ <=> Glyoxylate + NADH + H+ (R00717, EC 1.1.1.29). Catalysed by glycerate dehydrogenase: HLVA_04060.
L-Glutamate => L-Glutamine. ATP + L-Glutamate + Ammonia <=> ADP + Orthophosphate + L-Glutamine (R00253, EC 6.3.1.2). Catalysed by glutamine synthetase: HLVA_03370.
N-Formylderivatives => Formate. 10-Formyltetrahydrofolate + H2O <=> Formate + Tetrahydrofolate (R00944, EC 3.5.1.10). Catalysed by formyltetrahydrofolate deformylase: purU (HLVA_07490).
